Organism: Stakelama pacifica. Proteins placed by automatic annotation (unreviewed entries).

Sub-pathway: XMP from IMP
Step 1 of 1: IMP dehydrogenase (EC 1.1.1.205). Genes: guaB (EV664_101349, A0A4R6FXU9)
  IMP + NAD(+) + H2O = XMP + NADH + H(+) [RHEA:11708]

Pathway: XMP biosynthesis via de novo pathway (purine metabolism) in Stakelama pacifica.
